Galactose metabolism in Aliiglaciecola lipolytica E3

Class: Carbohydrate metabolism. Proteins placed by automatic annotation (unreviewed entries).

Member: galactokinase (EC 2.7.1.6). Genes: galK (GLIP_0162, K6XMD8)
  alpha-D-galactose + ATP = alpha-D-galactose 1-phosphate + ADP + H(+) [RHEA:13553]
Member: UDP-glucose--hexose-1-phosphate uridylyltransferase (EC 2.7.7.12). Genes: galT (GLIP_0071, K6XM34), galT (GLIP_0163, K6Y3J6)
  alpha-D-galactose 1-phosphate + UDP-alpha-D-glucose = alpha-D-glucose 1-phosphate + UDP-alpha-D-galactose [RHEA:13989]
Member: UDP-glucose 4-epimerase (EC 5.1.3.2). Genes: galE (GLIP_0164, K6Y863), galE (GLIP_0654, K6YPS9)
  UDP-alpha-D-glucose = UDP-alpha-D-galactose [RHEA:22168]
